One subsystem of AGORA2 Clostridium cellobioparum DSM 1351, a genome-scale metabolic model of Clostridium cellobioparum DSM 1351, version 2.01: 7 reactions and 7 genes.

- Acetyl-CoA + L-glutamate => N-acetyl-L-glutamate(2-) + CoA + H+ in the cytosol. N-acetylglutamate synthase (EC 2.3.1.1), encoded by g.240320.CDS.3463.
- N(2)-acetyl-L-ornithine + H2O <=> Acetate + Ornithine in the cytosol. Acetylornithine deacetylase, reversible (EC 3.5.1.14, 3.5.1.16), encoded by g.240320.CDS.4088.
- Carbamoyl phosphate + Ornithine <=> L-citrulline + H+ + phosphate in the cytosol. ornithine carbamoyltransferase (EC 2.1.3.3), encoded by g.240320.CDS.3809.
- H+ + Ornithine => CO2 + Putrescine in the cytosol. Ornithine Decarboxylase (EC 4.1.1.17), encoded by g.240320.CDS.4000 or g.240320.CDS.3201.
- S-Adenosylmethioninamine + Putrescine => 5-Methylthioadenosine + H+ + Spermidine in the cytosol. Spermidine Synthase (EC 2.5.1.16), encoded by g.240320.CDS.3767.
- 2-acetamido-5-oxopentanoate + NADP+ + phosphate <=> N-acetyl-L-gamma-glutamyl phosphate(3-) + H+ + NADPH in the cytosol. N-acetyl-g-glutamyl-phosphate reductase (EC 1.2.1.38), encoded by g.240320.CDS.3310.
- L-Glutamate 5-semialdehyde => 1-Pyrroline-5-carboxylate + H2O + H+ in the cytosol. L-Glutamate 5-Semialdehyde Dehydratase (Spontaneous), no gene assigned.

Genes: g.240320.CDS.3463, g.240320.CDS.4088, g.240320.CDS.3310, g.240320.CDS.3809, g.240320.CDS.4000, g.240320.CDS.3201, g.240320.CDS.3767

Subsystem: Urea cycle